Organism: Halomarina sp. BCD28, genome GCF_024227715.1 (Euryarchaeota); 8 of 12 orthologous groups of one pathway present.

- gch3, Archaeal GTP cyclohydrolase III (COG2429; EC 3.5.4.29): NKG96_RS12065 (WP_254535200.1, 253 aa)
- ArfB, 2-amino-5-formylamino-6-ribosylaminopyrimidin-4-one 5'-monophosphate deformylase (COG1402; EC 3.5.1.102): NKG96_RS02725 (WP_254536921.1, 237 aa), NKG96_RS07130 (WP_254537823.1, 256 aa)
- RibD2, 5-amino-6-(5-phosphoribosylamino)uracil reductase (COG1985; EC 1.1.1.193): NKG96_RS09480 (WP_254534700.1, 220 aa)
- RibB, 3,4-dihydroxy-2-butanone 4-phosphate synthase (COG0108; EC 4.1.99.12): NKG96_RS00310 (WP_254536452.1, 218 aa)
- RibE, 6,7-dimethyl-8-ribityllumazine synthase (COG0054; EC 2.5.1.78): NKG96_RS06755 (WP_254537753.1, 133 aa)
- RibC, Riboflavin synthase (COG0307; EC 2.5.1.9): NKG96_RS04040 (WP_254537178.1, 225 aa)
- RifK, Archaeal riboflavin kinase (COG1339; EC 2.7.1.161): NKG96_RS00305 (WP_254536451.1, 232 aa)
- RibL, FAD synthase (COG0615; EC 2.7.7.2): NKG96_RS06775 (WP_254537757.1, 164 aa)
Not found in this genome: ribA (COG0807), RibD1 (COG0117), RibCA (COG1731), RibF1 (COG0196)

Pathway or system: Riboflavin/FAD biosynthesis.
